Fatty acid biosynthesis in Extensimonas vulgaris

Class: Lipid metabolism. Proteins placed by automatic annotation (unreviewed entries).

Member: enoyl-[acyl-carrier-protein] reductase (NADH) (EC 1.3.1.9). Genes: DFR45_101418 (A0A369AWQ5)
  a 2,3-saturated acyl-[ACP] + NAD(+) = a (2E)-enoyl-[ACP] + NADH + H(+) [RHEA:10240]
Member: beta-ketoacyl-[acyl-carrier-protein] synthase III (EC 2.3.1.180). Genes: fabH (DFR45_103265, A0A369APL8)
  malonyl-[ACP] + acetyl-CoA + H(+) = 3-oxobutanoyl-[ACP] + CO2 + CoA [RHEA:12080]
Member: 3-hydroxyacyl-[acyl-carrier-protein] dehydratase (EC 4.2.1.59). Genes: DFR45_10383 (A0A369AL24)
  a (3R)-hydroxyacyl-[ACP] = a (2E)-enoyl-[ACP] + H2O [RHEA:13097]
Member: 3-oxoacyl-[acyl-carrier-protein] reductase (EC 1.1.1.100). Genes: DFR45_103267 (A0A369ALN2)
  a (3R)-hydroxyacyl-[ACP] + NADP(+) = a 3-oxoacyl-[ACP] + NADPH + H(+) [RHEA:17397]
Member: beta-ketoacyl-[acyl-carrier-protein] synthase I (EC 2.3.1.41); beta-ketoacyl-[acyl-carrier-protein] synthase II (EC 2.3.1.179). Genes: DFR45_103269 (A0A369ALN3)
  a fatty acyl-[ACP] + malonyl-[ACP] + H(+) = a 3-oxoacyl-[ACP] + holo-[ACP] + CO2 [RHEA:22836]
  (9Z)-hexadecenoyl-[ACP] + malonyl-[ACP] + H(+) = 3-oxo-(11Z)-octadecenoyl-[ACP] + holo-[ACP] + CO2 [RHEA:55040]
Other members. Genes: DFR45_11013 (A0A369AG29), acpP (DFR45_103268, A0A369AM82)
